Pathway: Nicotinate and nicotinamide metabolism - Piscinibacterium candidicorallinum
KEGG pathway pcaz00760
Organism: Piscinibacterium candidicorallinum (Prokaryotes > Bacteria > Betaproteobacteria > Piscinibacterium)
Derived from the reference map by orthology, which does not show that the pathway is active here.
Only part of this genome's gene assignments is listed here.
Class: Metabolism > Metabolism of cofactors and vitamins

[NAD biosynthesis, aspartate => quinolinate => NAD (module M00115, partly present)]
1) L-Aspartate => Iminoaspartate. L-Aspartate + Oxygen <=> Iminoaspartate + Hydrogen peroxide (R00481, EC 1.4.3.16). Catalysed by L-aspartate oxidase: nadB (ACMDW7_10050).
2) Iminoaspartate => Quinolinate. Quinolinate + 2 H2O + Orthophosphate <=> Iminoaspartate + Glycerone phosphate (R04292, EC 2.5.1.72). Catalysed by quinolinate synthase: nadA (ACMDW7_10060).
3) Quinolinate => Nicotinate D-ribonucleotide. Nicotinate D-ribonucleotide + Diphosphate + CO2 <=> Quinolinate + 5-Phospho-alpha-D-ribose 1-diphosphate (R03348, EC 2.4.2.19). Catalysed by nicotinate-nucleotide pyrophosphorylase (carboxylating): nadC (ACMDW7_10065).
4) Nicotinate D-ribonucleotide <=> Deamino-NAD+. ATP + Nicotinate D-ribonucleotide <=> Diphosphate + Deamino-NAD+ (R03005, EC 2.7.7.18). Catalysed by nicotinate-nucleotide adenylyltransferase: nadD (ACMDW7_10370).
5) Deamino-NAD+ => NAD+. Reaction R00189 or R00257.

[Further reactions]
Nicotinate D-ribonucleotide => Nicotinate D-ribonucleoside. Nicotinate D-ribonucleotide + H2O <=> Nicotinate D-ribonucleoside + Orthophosphate (R03346, EC 3.1.3.5). Catalysed by 5'/3'-nucleotidase: surE (ACMDW7_07205).
Nicotinamide D-ribonucleotide <=> NAD+. ATP + Nicotinamide D-ribonucleotide <=> Diphosphate + NAD+ (R00137, EC 2.7.7.18). Catalysed by nicotinate-nucleotide adenylyltransferase: nadD.
Nicotinamide D-ribonucleotide => Nicotinamide-beta-riboside. Nicotinamide D-ribonucleotide + H2O <=> Nicotinamide-beta-riboside + Orthophosphate (R02323, EC 3.1.3.5). Catalysed by 5'/3'-nucleotidase: surE.
